Tetrahydrofolate interconversion in Leptosomus discolor

Class: One-carbon metabolism. Proteins placed by automatic annotation (unreviewed entries).

Member: glycine hydroxymethyltransferase (EC 2.1.2.1). Genes: N330_05023 (A0A091Q4X1)
  (6R)-5,10-methylene-5,6,7,8-tetrahydrofolate + glycine + H2O = (6S)-5,6,7,8-tetrahydrofolate + L-serine [RHEA:15481]
Member: methylenetetrahydrofolate reductase (NADPH) (EC 1.5.1.53); methylenetetrahydrofolate reductase [NAD(P)H] (EC 1.5.1.20). Genes: N330_10369 (A0A091PXA5)
  (6S)-5-methyl-5,6,7,8-tetrahydrofolate + NADP(+) = (6R)-5,10-methylene-5,6,7,8-tetrahydrofolate + NADPH + H(+) [RHEA:19817]
